One subsystem of AGORA2 Bifidobacterium adolescentis ERR1022366, a genome-scale metabolic model of Bifidobacterium adolescentis ERR1022366, version 2.01: 169 reactions and 99 genes.

reaction | equation | compartment | EC | gene rule | PMID
Demand for ATP, Cytosolic | ATP + H2O => ADP + H+ + phosphate | cytosol | - | - | -
DNA replication | => DNA replication | cytosol | - | unknown gene and ERR1022366.contigs.RAST.CDS.1346 and unknown gene and (ERR1022366.contigs.RAST.CDS.672 or ERR1022366.contigs.RAST.CDS.449) and unknown genes and (ERR1022366.contigs.RAST.CDS.358 or ERR1022366.contigs.RAST.CDS.1847 or ERR1022366.contigs.RAST.CDS.1293) and ERR1022366.contigs.RAST.CDS.1755 and ERR1022366.contigs.RAST.CDS.1563 and ERR1022366.contigs.RAST.CDS.985 and ERR1022366.contigs.RAST.CDS.817 and ERR1022366.contigs.RAST.CDS.748 and ERR1022366.contigs.RAST.CDS.818 and ERR1022366.contigs.RAST.CDS.961 and ERR1022366.contigs.RAST.CDS.751 and ERR1022366.contigs.RAST.CDS.814 and ERR1022366.contigs.RAST.CDS.813 and ERR1022366.contigs.RAST.CDS.1401 and unknown gene and ERR1022366.contigs.RAST.CDS.983 and ERR1022366.contigs.RAST.CDS.623 | -
Protein biosynthesis | => Protein biosynthesis | cytosol | - | ERR1022366.contigs.RAST.CDS.1033 and ERR1022366.contigs.RAST.CDS.338 and ERR1022366.contigs.RAST.CDS.1164 and unknown gene and ERR1022366.contigs.RAST.CDS.328 and ERR1022366.contigs.RAST.CDS.1166 and ERR1022366.contigs.RAST.CDS.1181 and ERR1022366.contigs.RAST.CDS.304 and ERR1022366.contigs.RAST.CDS.1144 and ERR1022366.contigs.RAST.CDS.1159 and unknown gene and ERR1022366.contigs.RAST.CDS.1178 and ERR1022366.contigs.RAST.CDS.1274 and ERR1022366.contigs.RAST.CDS.1160 and ERR1022366.contigs.RAST.CDS.1436 and ERR1022366.contigs.RAST.CDS.1157 and ERR1022366.contigs.RAST.CDS.1070 and ERR1022366.contigs.RAST.CDS.1169 and ERR1022366.contigs.RAST.CDS.1209 and ERR1022366.contigs.RAST.CDS.1062 and ERR1022366.contigs.RAST.CDS.581 and ERR1022366.contigs.RAST.CDS.1162 and ERR1022366.contigs.RAST.CDS.1051 and ERR1022366.contigs.RAST.CDS.1155 and ERR1022366.contigs.RAST.CDS.1126 and ERR1022366.contigs.RAST.CDS.1389 and ERR1022366.contigs.RAST.CDS.1158 and ERR1022366.contigs.RAST.CDS.1675 and ERR1022366.contigs.RAST.CDS.1403 and ERR1022366.contigs.RAST.CDS.594 and ERR1022366.contigs.RAST.CDS.1156 and ERR1022366.contigs.RAST.CDS.359 and ERR1022366.contigs.RAST.CDS.1171 and ERR1022366.contigs.RAST.CDS.1572 and unknown gene and ERR1022366.contigs.RAST.CDS.1000 and unknown gene and ERR1022366.contigs.RAST.CDS.1071 and ERR1022366.contigs.RAST.CDS.1027 and ERR1022366.contigs.RAST.CDS.1154 and ERR1022366.contigs.RAST.CDS.1202 and ERR1022366.contigs.RAST.CDS.1758 and ERR1022366.contigs.RAST.CDS.1163 and ERR1022366.contigs.RAST.CDS.180 and ERR1022366.contigs.RAST.CDS.391 and ERR1022366.contigs.RAST.CDS.1621 and ERR1022366.contigs.RAST.CDS.1153 and ERR1022366.contigs.RAST.CDS.595 and ERR1022366.contigs.RAST.CDS.1168 and unknown gene and ERR1022366.contigs.RAST.CDS.1170 and ERR1022366.contigs.RAST.CDS.356 and ERR1022366.contigs.RAST.CDS.1567 and ERR1022366.contigs.RAST.CDS.812 and ERR1022366.contigs.RAST.CDS.1161 and ERR1022366.contigs.RAST.CDS.829 and ERR1022366.contigs.RAST.CDS.513 and ERR1022366.contigs.RAST.CDS.1167 and ERR1022366.contigs.RAST.CDS.1143 and ERR1022366.contigs.RAST.CDS.1078 and ERR1022366.contigs.RAST.CDS.1177 and ERR1022366.contigs.RAST.CDS.1089 and ERR1022366.contigs.RAST.CDS.357 and ERR1022366.contigs.RAST.CDS.337 and unknown gene and ERR1022366.contigs.RAST.CDS.1036 and ERR1022366.contigs.RAST.CDS.1656 and ERR1022366.contigs.RAST.CDS.1165 and ERR1022366.contigs.RAST.CDS.1435 and ERR1022366.contigs.RAST.CDS.514 and ERR1022366.contigs.RAST.CDS.1172 and ERR1022366.contigs.RAST.CDS.1115 and ERR1022366.contigs.RAST.CDS.1388 and ERR1022366.contigs.RAST.CDS.1173 and ERR1022366.contigs.RAST.CDS.1179 and ERR1022366.contigs.RAST.CDS.1116 and ERR1022366.contigs.RAST.CDS.339 | -
RNA transcription | => RNA transcription | cytosol | - | ERR1022366.contigs.RAST.CDS.752 and unknown gene and ERR1022366.contigs.RAST.CDS.246 and ERR1022366.contigs.RAST.CDS.1050 and unknown gene and ERR1022366.contigs.RAST.CDS.1180 and ERR1022366.contigs.RAST.CDS.1030 and ERR1022366.contigs.RAST.CDS.799 and ERR1022366.contigs.RAST.CDS.1186 and ERR1022366.contigs.RAST.CDS.811 and unknown genes and ERR1022366.contigs.RAST.CDS.245 | -
Boundary reactions, cytosol, leaves the system: 2-(Hydroxymethyl)phenol; 4-Hydroxy-benzyl alcohol; 5-deoxyribose; 5-Methylthio-D-ribose; glycolaldehyde; Menaquinol 7; Menaquinol 8.
Boundary reactions, cytosol, both ways: 4,5-dihydroxy-2,3-pentanedione; Produced biomass; Peptidoglycan polymer (n-1 subunits).
Boundary reactions, extracellular space, both ways: (S)-propane-1,2-diol; meso-2,6-Diaminoheptanedioate; 4-Aminobutanoate; 4-Aminobenzoate; 5-Methyltetrahydrofolate; chenodeoxycholate; lithocholate; taurolithocholate; glycolithocholate; Glycodeoxycholic Acid; Acetate; Acetaldehyde; N-acetyl-D-glucosamine; Adenine; L-alanine; L-alanyl-L-aspartate; L-alanyl-L-glutamine; L-alanyl-L-glutamate; L-alanylglycine; L-alanyl-L-histidine; L-alanyl-L-leucine; L-alanyl-L-threonine; Amylopectin, 900 repeat units; amylose (n=300 repeat units, alpha-1,4-glc); L-arabinose; Larch arabinogalactan; Arabinoxylan; Arabinotriose; Arbutin; L-aspartate; Biotin; calcium(2+); Cadmium; cellobiose; L-cysteinylglycine; Cholate; Chloride; Carbon dioxide; Co2+; Cu2+; L-cysteine; deoxycholic acid; Dextrin; glycochenodeoxycholate; Dimethylamine; Ethanol; Fe2+; Fe3+; Folate; Formate; D-Fructose; L-fucose; Fumarate; D-Galactose; galactitol; D-Glucosamine; glycocholate; D-glucose; D-glucuronate; L-glutamine; L-glutamate; Glycine; Glycyl-L-asparagine; Glycyl-L-aspartate; Glycerol; Gly-Cys; Glycyl-L-glutamine; Glycyl-L-glutamate; Glycylleucine; Glycyl-L-methionine; Glycylphenylalanine; Glycylproline; Glycyl-L-tyrosine; Guanine; proton; Water; Hg2+; L-histidine; L-isoleucine; Chicory inulin; Isomaltose, Brachiose; potassium; Kestose (2 fru, 1 glc inulin-type fructo-oligosaccharide); Kestopentaose (4 fru, 1 glc inulin-type fructo-oligosaccharide); Kestotetraose (3 fru, 1 glc inulin-type fructo-oligosaccharide); L-lactate; Lactose; L-leucine; L-lysine; Maltose; Maltohexaose; maltotriose; D-Mannose; mannotriose (beta-1,4); Melibiose; D-Methionine; L-methionine; L-methionyl-L-alanine; L-methionine-R-sulfoxide; L-Methionine Sulfoxide; magnesium; methylammonium; Mn2+; D-Mannitol; Menaquinone 7; Menaquinone 8; Sodium; Nicotinate; Ammonium; O2; octadecanoate (n-C18:0); Orotate; Lead; L-phenylalanine; Protoheme; hydrogenphosphate; (R)-Pantothenate; L-proline; pullulan (n=1200 repeat units, alpha-1,4 and alph-1,6 bounds); Pyridoxamine; Pyridoxal; Pyridoxine; Raffinose; D-ribose; Riboflavin; L-Rhamnose; Salicin; D-glucitol; L-serine; sulfate; Spermidine; Resistant starch; starch, structure 1 (1,6-{7[1,4-Glc], 4[1,4-Glc]}); starch, structure 2 (1,6-{2[1,4-Glc], [1,4-Glc]}); Stachyose; Succinate; Sucrose; Taurine; taurocholate; taurochenodeoxycholate; Taurodeoxycholic acid; 5,6,7,8-Tetrahydrofolate; Thiamin; L-threonine; Trehalose; L-tryptophan; thiosulfate(2-); L-tyrosine; Urea; L-valine.
Boundary reactions, extracellular space, both ways: Xanthine; aldehydo-D-xylose; Oat spelt xylan; Xylooligosaccharide, xylotetraose; Zinc.

Subsystem: Exchange/demand reaction